Phosphatidylinositol phosphate biosynthesis in Streptomyces actuosus

Class: Phospholipid metabolism. Proteins placed by automatic annotation (unreviewed entries).

Member. Genes: DMT42_06550 (A0A2U9NXH5)
  a CDP-1,2-diacyl-sn-glycerol + 1D-myo-inositol 3-phosphate = a 1,2-diacyl-sn-glycero-3-phospho-(1D-myo-inositol-3-phosphate) + CMP + H(+) [RHEA:60504]
  1,2-di-(9Z-octadecenoyl)-sn-glycero-3-cytidine-5'-diphosphate + 1D-myo-inositol 3-phosphate = 1,2-di-(9Z-octadecenoyl)-sn-glycero-3-phospho-(1D-myo-inositol-3-phosphate) + CMP + H(+) [RHEA:61216]
